(R)-pantothenate biosynthesis in Streptomyces laurentii

Class: Cofactor biosynthesis. Proteins placed by automatic annotation (unreviewed entries).

Sub-pathway: (R)-pantoate from 3-methyl-2-oxobutanoate
Step 1 of 2: 3-methyl-2-oxobutanoate hydroxymethyltransferase (EC 2.1.2.11). Genes: panB (SLA_1840, A0A169NAT4)
  (6R)-5,10-methylene-5,6,7,8-tetrahydrofolate + 3-methyl-2-oxobutanoate + H2O = 2-dehydropantoate + (6S)-5,6,7,8-tetrahydrofolate [RHEA:11824]

Sub-pathway: beta-alanine from L-aspartate
Step 1 of 1: aspartate 1-decarboxylase (EC 4.1.1.11). Genes: panD (SLA_5771, A0A160P769)
  L-aspartate + H(+) = beta-alanine + CO2 [RHEA:19497]

Sub-pathway: (R)-pantothenate from (R)-pantoate and beta-alanine
Step 1 of 1: pantoate--beta-alanine ligase (AMP-forming) (EC 6.3.2.1). Genes: panC (SLA_3300, A0A160P192)
  (R)-pantoate + beta-alanine + ATP = (R)-pantothenate + AMP + diphosphate + H(+) [RHEA:10912]
